Spermidine biosynthesis in Mixta tenebrionis

Class: Amine and polyamine biosynthesis. Proteins placed by automatic annotation (unreviewed entries).

Sub-pathway: spermidine from putrescine
Step 1 of 1: spermidine synthase (EC 2.5.1.16). Genes: speE (FKM52_05180, A0A506VG08)
  S-adenosyl 3-(methylsulfanyl)propylamine + putrescine = S-methyl-5'-thioadenosine + spermidine + H(+) [RHEA:12721]
